Carbon fixation pathways in prokaryotes - Methanothrix thermoacetophila
KEGG pathway mtp00720
Organism: Methanothrix thermoacetophila (Prokaryotes > Archaea > Methanobacteriota > Methanothrix)
Derived from the reference map by orthology, which does not show that the pathway is active here.
Class: Metabolism > Energy metabolism

Reactions:
  Fumarate <=> (S)-Malate. (S)-Malate <=> Fumarate + H2O (R01082, EC 4.2.1.2). Catalysed by fumarate hydratase subunit alpha: Mthe_0551; fumarate hydratase subunit beta: Mthe_0552.
  Acetoacetyl-CoA => Acetyl-CoA. 2 Acetyl-CoA <=> CoA + Acetoacetyl-CoA (R00238, EC 2.3.1.9). Catalysed by acetyl-CoA C-acetyltransferase: Mthe_1391.
  Acetyl-CoA => Pyruvate. 2 Reduced ferredoxin + Acetyl-CoA + CO2 + 2 H+ <=> 2 Oxidized ferredoxin + Pyruvate + CoA (R01196, EC 1.2.7.1). Catalysed by pyruvate ferredoxin oxidoreductase alpha subunit: Mthe_1646; pyruvate ferredoxin oxidoreductase beta subunit: Mthe_1645; pyruvate ferredoxin oxidoreductase delta subunit: Mthe_1647; pyruvate ferredoxin oxidoreductase gamma subunit: Mthe_1648.
  Pyruvate => Phosphoenolpyruvate. ATP + Pyruvate + H2O <=> AMP + Phosphoenolpyruvate + Orthophosphate (R00199, EC 2.7.9.2). Catalysed by pyruvate, water dikinase: Mthe_1637.
  Pyruvate => Oxaloacetate. ATP + Pyruvate + HCO3- <=> ADP + Orthophosphate + Oxaloacetate (R00344, EC 6.4.1.1). Catalysed by pyruvate carboxylase subunit A: Mthe_0794; pyruvate carboxylase subunit B: Mthe_1733.
  Isocitrate => cis-Aconitate. Isocitrate <=> cis-Aconitate + H2O (R01900, EC 4.2.1.3). Catalysed by aconitate hydratase: Mthe_0285.
  cis-Aconitate => Citrate. Citrate <=> cis-Aconitate + H2O (R01325, EC 4.2.1.3). Catalysed by aconitate hydratase: Mthe_0285.
  CO2 => CO. CO + H2O + 2 Oxidized ferredoxin <=> CO2 + 2 Reduced ferredoxin + 2 H+ (R07157, EC 1.2.7.4). Catalysed by anaerobic carbon-monoxide dehydrogenase iron sulfur subunit: Mthe_1340; anaerobic carbon-monoxide dehydrogenase catalytic subunit: Mthe_1216, Mthe_1341.
  CO2 => Formate. Formate + NADP+ <=> CO2 + NADPH + H+ (R00134, EC 1.17.1.10). Catalysed by formate dehydrogenase (NADP+) alpha subunit: Mthe_0915.
  10-Formyltetrahydrofolate => 5,10-Methenyltetrahydrofolate. 5,10-Methenyltetrahydrofolate + H2O <=> 10-Formyltetrahydrofolate + H+ (R01655, EC 3.5.4.9). Catalysed by methylenetetrahydrofolate dehydrogenase (NADP+) / methenyltetrahydrofolate cyclohydrolase: Mthe_1242.
  5,10-Methenyltetrahydrofolate => 5,10-Methylenetetrahydrofolate. 5,10-Methylenetetrahydrofolate + NADP+ <=> 5,10-Methenyltetrahydrofolate + NADPH (R01220, EC 1.5.1.5). Catalysed by methylenetetrahydrofolate dehydrogenase (NADP+) / methenyltetrahydrofolate cyclohydrolase: Mthe_1242.
  CO + 5-Methyltetrahydrofolate => Acetyl-CoA + Tetrahydrofolate. Tetrahydrofolate + Acetyl-CoA <=> 5-Methyltetrahydrofolate + CoA + CO (R10243, EC 2.1.1.258, 2.3.1.169). Catalysed by acetyl-CoA decarbonylase/synthase, CODH/ACS complex subunit delta: Mthe_0288; acetyl-CoA decarbonylase/synthase, CODH/ACS complex subunit gamma: Mthe_0287.
  Fumarate <=> Succinate. Fumarate + Coenzyme M + Coenzyme B <=> Succinate + Coenzyme M 7-mercaptoheptanoylthreonine-phosphate heterodisulfide (R10660, EC 1.3.4.1). Catalysed by fumarate reductase (CoM/CoB) subunit B: Mthe_1652.
  Acetate => Acetyl-CoA. ATP + Acetate + CoA <=> AMP + Diphosphate + Acetyl-CoA (R00235, EC 6.2.1.1). Catalysed by acetyl-CoA synthetase: Mthe_0155, Mthe_1194, Mthe_1195, Mthe_1196, Mthe_1413.
